AGORA2 Lachnospiraceae nov ERR1022433: Propanoate metabolism
Organism: Lachnospiraceae nov ERR1022433
5 reactions and 26 genes.
Reactions are grouped by the subsystem they have in other AGORA2 strains.

1. S Propane 1 2 diol dehydratase, EC 4.2.1.28
   (S)-propane-1,2-diol → Water + Propanal  (cytoplasm)
   Genes: ERR1022433.contigs.RAST.CDS.923 or ERR1022433.contigs.RAST.CDS.924

2. Acetoacetyl Coenzyme A:Acetate Coa-Transferase, EC 6.2.1.16
   Acetoacetate + ATP + Coenzyme A → Acetoacetyl-CoA + AMP + Diphosphate  (cytoplasm)
   Genes: (ERR1022433.contigs.RAST.CDS.2975 or ERR1022433.contigs.RAST.CDS.2972 or ERR1022433.contigs.RAST.CDS.5547) and unknown gene

3. 2-Oxobutanoate formate lyase, EC 2.3.1.54
   2-Oxobutanoate + Coenzyme A → Formate + Propanoyl-CoA  (cytoplasm)
   Genes: ERR1022433.contigs.RAST.CDS.929 or ERR1022433.contigs.RAST.CDS.5475 or ERR1022433.contigs.RAST.CDS.5280 or ERR1022433.contigs.RAST.CDS.4960 or ERR1022433.contigs.RAST.CDS.4679 or ERR1022433.contigs.RAST.CDS.2407 or ERR1022433.contigs.RAST.CDS.2645 or ERR1022433.contigs.RAST.CDS.4541 or ERR1022433.contigs.RAST.CDS.24 or ERR1022433.contigs.RAST.CDS.3298 or ERR1022433.contigs.RAST.CDS.2825 or ERR1022433.contigs.RAST.CDS.833 or ERR1022433.contigs.RAST.CDS.4 or ERR1022433.contigs.RAST.CDS.2277 or ERR1022433.contigs.RAST.CDS.830 or ERR1022433.contigs.RAST.CDS.2837 or ERR1022433.contigs.RAST.CDS.2408 or ERR1022433.contigs.RAST.CDS.5281 or ERR1022433.contigs.RAST.CDS.162

4. Phosphate acetyltransferase, EC 2.3.1.8
   hydrogenphosphate + Propanoyl-CoA → Coenzyme A + Propanoyl phosphate  (cytoplasm)
   Genes: ERR1022433.contigs.RAST.CDS.2062

5. Propionate kinase, EC 2.7.2.1
   ADP + Propanoyl phosphate ⇌ ATP + Propionate  (cytoplasm)
   Genes: ERR1022433.contigs.RAST.CDS.2061